# Predicted complex C6orf136-PAXX-SLC35A3-WRN
Organism: Homo sapiens
Complex Portal accession: CPX-23847

Components:
1. WRN (Bifunctional 3'-5' exonuclease/ATP-dependent helicase WRN, UniProt Q14191)
2. C6orf136 (Uncharacterized protein C6orf136, UniProt Q5SQH8)
3. PAXX (Protein PAXX, UniProt Q9BUH6)
4. SLC35A3 (UDP-N-acetylglucosamine transporter, UniProt Q9Y2D2)

hu.MAP: huMAP3_15006.1
Evidence: machine learning method evidence used in automatic assertion (ECO:0008004)